EIF5A hypusination in Bifiguratus adelaidae

Class: Protein modification. Proteins placed by automatic annotation (unreviewed entries).

Member: deoxyhypusine monooxygenase (EC 1.14.99.29). Genes: LIA1 (BZG36_01417, A0A261Y506)
  [eIF5A protein]-deoxyhypusine + AH2 + O2 = [eIF5A protein]-hypusine + A + H2O [RHEA:14101]
